A KEGG organism pathway
Organism: Microbacterium suwonense (Prokaryotes > Bacteria > Actinomycetota > Microbacterium)
The steps and any description are KEGG's general ones. This genome's genes are matched to them by orthology.

Reactions:
* L-Glutamate => gamma-L-Glutamyl-L-cysteine. ATP + L-Glutamate + L-Cysteine <=> ADP + Orthophosphate + gamma-L-Glutamyl-L-cysteine (R00894, EC 6.3.2.2). Catalysed by glutamate---cysteine ligase / carboxylate-amine ligase: ybdK (GCM10025863_10500).
* 5-Oxoproline => L-Glutamate. ATP + 5-Oxoproline + 2 H2O <=> ADP + Orthophosphate + L-Glutamate (R00251, EC 3.5.2.9). Catalysed by 5-oxoprolinase (ATP-hydrolysing) subunit A: GCM10025863_23060.
* Glutathione => Glutathione disulfide. Hydrogen peroxide + 2 Glutathione <=> Glutathione disulfide + 2 H2O (R00274, EC 1.11.1.9). Catalysed by glutathione peroxidase: GCM10025863_06760.
* Glutathione => Cys-Gly + L-Glutamate. Glutathione + H2O <=> Cys-Gly + L-Glutamate (R00494, EC 3.4.19.13). Catalysed by gamma-glutamyltranspeptidase / glutathione hydrolase: ggt (GCM10025863_26110).
* Cys-Gly => Glycine + L-Cysteine. Cys-Gly + H2O <=> L-Cysteine + Glycine (R00899, EC 3.4.11.1, 3.4.11.2). Catalysed by leucyl aminopeptidase: GCM10025863_07940; aminopeptidase N: GCM10025863_07460, GCM10025863_11010.
* Glutathione + L-Amino acid => (5-L-Glutamyl)-L-amino acid + Cys-Gly. Glutathione + L-Amino acid <=> Cys-Gly + (5-L-Glutamyl)-L-amino acid (R01262, EC 2.3.2.2). Catalysed by gamma-glutamyltranspeptidase / glutathione hydrolase: ggt.
* R-S-Glutathione => R-S-Cysteinylglycine + L-Glutamate. R-S-Glutathione + H2O <=> R-S-Cysteinylglycine + L-Glutamate (R03916, EC 2.3.2.2). Catalysed by gamma-glutamyltranspeptidase / glutathione hydrolase: ggt.
* R-S-Cysteinylglycine => S-Substituted L-cysteine + Glycine. R-S-Cysteinylglycine + H2O <=> S-Substituted L-cysteine + Glycine (R04951, EC 3.4.11.1, 3.4.11.2). Catalysed by leucyl aminopeptidase: GCM10025863_07940; aminopeptidase N: GCM10025863_07460, GCM10025863_11010.
* NADP+ => NADPH. Isocitrate + NADP+ <=> 2-Oxoglutarate + CO2 + NADPH + H+ (R00267, EC 1.1.1.42). Catalysed by isocitrate dehydrogenase: GCM10025863_16830.
* NADP+ => NADPH. 6-Phospho-D-gluconate + NADP+ <=> D-Ribulose 5-phosphate + CO2 + NADPH + H+ (R01528, EC 1.1.1.44). Catalysed by 6-phosphogluconate dehydrogenase: gnd (GCM10025863_03190), gnd2 (GCM10025863_24220).
* NADP+ => NADPH. beta-D-Glucose 6-phosphate + NADP+ <=> D-Glucono-1,5-lactone 6-phosphate + NADPH + H+ (R02736, EC 1.1.1.363, 1.1.1.49). Catalysed by glucose-6-phosphate 1-dehydrogenase: zwf_1 (GCM10025863_06970), zwf_2 (GCM10025863_28040).

This pathway is Glutathione metabolism - Microbacterium suwonense.
KEGG pathway msuw00480
Class: Metabolism > Metabolism of other amino acids
